# Sitagliptin Action Pathway (SMP0124724, PW126210)

Organism: Homo sapiens
Category: Metabolite Pathway / Drug Action

## Summary
Sitagliptin is an oral dipeptidyl peptidase-4 (DPP-4) inhibitor used for the management of type 2 diabetes mellitus. Sitagliptin is an oral dipeptidyl peptidase-4 (DPP-4) inhibitor used in conjunction with diet and exercise to improve glycemic control in patients. Inhibition of DPP-4 by sitagliptin slows DPP-4 mediated inactivation of incretins like GLP-1. GLP-1 is then able to go on to stimulate insulin secretion in beta cells. GLP-1 activates GLP-1 receptors on beta cells, triggering the Gs signaling cascade by activating adenylate cyclase to produce cAMP. cAMP activates protein kinase A (PKA) and Rap guanine nucleotide exchange factor 4 (EPAC2). PKA inhibits the ATP-sensitive potassium channel, preventing K+ efflux, leading to an accumulation of K+ ions in the cell causing depolarization of the cell. This depolarization activates the voltage gated L-type calcium channel, causing calcium influx. PKA may also directly activate the voltage gated L-type calcium channel. EPAC2 activates the ryanodine receptor on the endoplasmic reticulum, causing calcium to move from the endoplasmic reticulum and into the cytosol. The high concentration of calcium ions in the cytosol triggers insulin release via exocytosis, lowering blood glucose levels. Sitagliptin may also increase insulin biosynthesis, increase beta cell proliferation, decrease beta cell apoptosis and decrease glucagon secretion since these are also effects mediated by GLP-1.

## Reactions among these elements
1. Adenosine triphosphate => Pyrophosphate + cAMP; enzyme: Adenylate Cyclase  (ADCY10)

## Proteins
Glucagon-like peptide 1 receptor (GLP1R, P43220); Dipeptidyl peptidase 4 (DPP4, P27487); cAMP-dependent protein kinase catalytic subunit alpha (PRKACA, P17612); cAMP-dependent protein kinase catalytic subunit beta (PRKACB, P22694); cAMP-dependent protein kinase type I-alpha regulatory subunit (PRKAR1A, P10644); cAMP-dependent protein kinase catalytic subunit gamma (PRKACG, P22612); cAMP-dependent protein kinase type I-beta regulatory subunit (PRKAR1B, P31321); cAMP-dependent protein kinase type II-beta regulatory subunit (PRKAR2B, P31323); cAMP-dependent protein kinase type II-alpha regulatory subunit (PRKAR2A, P13861); Rap guanine nucleotide exchange factor 4 (RAPGEF4, Q8WZA2); ATP-binding cassette sub-family C member 8 (ABCC8, Q09428); Voltage-dependent P/Q-type calcium channel subunit alpha-1A (CACNA1A, O00555); Voltage-dependent L-type calcium channel subunit beta-1 (CACNB1, Q02641); Voltage-dependent calcium channel subunit alpha-2/delta-2 (CACNA2D2, Q9NY47); Insulin (INS, P01308); Ryanodine receptor 2 (RYR2, Q92736); Adenylate cyclase type 10 (ADCY10, Q96PN6); Solute carrier family 2, facilitated glucose transporter member 2 (SLC2A2, P11168)

## Compounds and other labels in the diagram
Adenosine triphosphate; Calcium; Conformational Change; D-Glucose; Glucagon-like peptide 1; Glucose; Insulin; Magnesium; Potassium; Protein; Pyrophosphate; Sitagliptin

## References
PMID 9016935, PMID 15212985, PMID 8405712, PMID 8404634, PMID 8216285, PMID 1977364, PMID 1352704, PMID 1347043, PMID 11423534, PMID 11932268, PMID 12609998, PMID 2843813